A KEGG organism pathway
Organism: Pseudomonas orientalis (Prokaryotes > Bacteria > other Gammaproteobacteria > Pseudomonas)
The steps and any description are KEGG's general ones. This genome's genes are matched to them by orthology.
Only part of this genome's gene assignments is listed here.

[Reactions]
D-Mannose 6-phosphate <=> D-Mannose 1-phosphate (R01818, EC 5.4.2.8). Catalysed by phosphomannomutase / phosphoglucomutase: BOP93_25600.
D-Fructose 1-phosphate => D-Fructose 1,6-bisphosphate. ATP + D-Fructose 1-phosphate <=> ADP + D-Fructose 1,6-bisphosphate (R13203, EC 2.7.1.56). Catalysed by 1-phosphofructokinase: BOP93_03875.
D-Fructose => D-Fructose 1-phosphate. Protein N(pi)-phospho-L-histidine + D-Fructose <=> Protein histidine + D-Fructose 1-phosphate (R03232, EC 2.7.1.202). Catalysed by fructose PTS system EIIBC or EIIC component: BOP93_03880.
(Alginate)n <=> Oligouronide with 4-deoxy-alpha-L-erythro-hex-4-enopyranuronosyl group (R03706, EC 4.2.2.3). Catalysed by poly(beta-D-mannuronate) lyase: algL (BOP93_04700).
D-Sorbitol <=> D-Fructose. D-Sorbitol + NAD+ <=> D-Fructose + NADH + H+ (R00875, EC 1.1.1.-). Catalysed by galactitol 2-dehydrogenase / sorbitol dehydrogenase: BOP93_10345.

The pathway described above: Fructose and mannose metabolism - Pseudomonas orientalis
KEGG pathway poi00051
Class: Metabolism > Carbohydrate metabolism

[Modules complete in this genome]
GDP-Man biosynthesis, Fru-6P => GDP-Man (M01000)
